# ABC transporters - Magallana angulata (Portugese oyster)
KEGG pathway canu02010
Organism: Magallana angulata (Portugese oyster) (Eukaryotes > Animals > other Protostomes > Mollusks)
Derived from the reference map by orthology, which does not show that the pathway is active here.
Class: Environmental Information Processing > Membrane transport

[Genes]
- 128164905: phospholipid-transporting ATPase ABCA1-like isoform X1 [K05641]
- 128165852: ATP-binding cassette sub-family A member 7-like [K05641]
- 128160114: phospholipid-transporting ATPase ABCA3-like [K05643]
- 128161502: phospholipid-transporting ATPase ABCA3-like [K05643]
- 128161503: phospholipid-transporting ATPase ABCA3-like [K05643]
- 128165434: phospholipid-transporting ATPase ABCA3-like isoform X1 [K05643]
- 128159447: phospholipid-transporting ATPase ABCA3-like isoform X1 [K05643]
- 128164701: cholesterol transporter ABCA5-like isoform X1 [K05648]
- 128181177: mitochondrial potassium channel ATP-binding subunit-like [K05655]
- 128178645: ATP-binding cassette sub-family B member 10, mitochondrial-like [K05657]
- 128189052: ATP-dependent translocase ABCB1-like isoform X1 [K05658; EC 7.6.2.2]
- 128162564: ATP-dependent translocase ABCB1-like [K05658; EC 7.6.2.2]
- 128164287: ATP-dependent translocase ABCB1-like isoform X1 [K05658; EC 7.6.2.2]
- 128163825: phosphatidylcholine translocator ABCB4-like isoform X1 [K05660]
- 128163826: phosphatidylcholine translocator ABCB4-like isoform X1 [K05660]
- 128162874: ATP-binding cassette sub-family B member 6-like [K05661]
- 128192219: ATP-binding cassette sub-family B member 6-like [K05661]
- 128184420: iron-sulfur clusters transporter ABCB7, mitochondrial-like [K05662]
- 128189435: multidrug resistance-associated protein 1-like isoform X1 [K05665; EC 7.6.2.3]
- 128189436: multidrug resistance-associated protein 1-like [K05665; EC 7.6.2.3]
- 128191320: multidrug resistance-associated protein 1-like [K05665; EC 7.6.2.3]
- 128168234: multidrug resistance-associated protein 1-like isoform X1 [K05665; EC 7.6.2.3]
- 128187224: multidrug resistance-associated protein 1-like [K05665; EC 7.6.2.3]
- 128187237: multidrug resistance-associated protein 1-like [K05665; EC 7.6.2.3]
- 128187952: multidrug resistance-associated protein 1-like isoform X1 [K05665; EC 7.6.2.3]
- 128192540: multidrug resistance-associated protein 1-like isoform X1 [K05667]
- 128168923: ATP-binding cassette sub-family C member 3-like isoform X1 [K05667]
- 128172887: multidrug resistance-associated protein 1-like isoform X1 [K05667]
- 128191811: ATP-binding cassette sub-family C member 4-like [K05673]
- 128191812: ATP-binding cassette sub-family C member 4-like [K05673]
- 128191813: ATP-binding cassette sub-family C member 4-like isoform X1 [K05673]
- 128191817: ATP-binding cassette sub-family C member 4-like isoform X1 [K05673]
- 128180528: ATP-binding cassette sub-family C member 4-like isoform X1 [K05673]
- 128181240: ATP-binding cassette sub-family C member 5-like [K05668]
- 128155625: ATP-binding cassette sub-family C member 5-like [K05668]
- 128175832: ATP-binding cassette sub-family C member 10-like [K05674]
- 128187806: ATP-binding cassette sub-family C member 9-like isoform X1 [K05033]
- 128160615: ATP-binding cassette sub-family D member 1-like [K05676; EC 7.6.2.4]
- 128167310: ATP-binding cassette sub-family D member 3-like [K05677; EC 7.6.2.4]
- 128178916: lysosomal cobalamin transporter ABCD4-like isoform X1 [K05678; EC 7.6.2.8]
- 128163411: uncharacterized protein LOC128163411 [K05681]
- 128164750: LOW QUALITY PROTEIN: uncharacterized protein LOC128164750 [K05681]
- 128165010: broad substrate specificity ATP-binding cassette transporter ABCG2-like [K05681]
- 128165604: uncharacterized protein LOC128165604 [K05681]
- 128168061: uncharacterized protein LOC128168061 [K05681]
- 128168062: LOW QUALITY PROTEIN: uncharacterized protein LOC128168062 [K05681]
- 128156830: LOW QUALITY PROTEIN: uncharacterized protein LOC128156830 [K05681]
- 128178769: ATP-binding cassette sub-family G member 5-like [K05683]
- 128178768: ATP-binding cassette sub-family G member 8-like [K05684]
